# LOC107421675 targets

Organism: Ziziphus jujuba
Source: PlantRegMap
Method: promoter scan with the factor's binding motif, no further support

Genes with the motif in their promoter (582):
LOC107433001, LOC107427788, LOC107426887, LOC107408967, LOC107430790, LOC107413955, LOC107421222, LOC107432962, LOC107418233, LOC107429700, LOC107427465, LOC107405310, LOC107420325, LOC107423241, LOC107421045, LOC107421078, LOC107425682, LOC107432588, LOC107412496, LOC107409283, LOC107425402, LOC107419599, LOC107420349, LOC107419317, LOC107428701,
LOC107425707, LOC107433857, LOC107435967, LOC107411475, LOC107423066, LOC107406987, LOC107409830, LOC107418700, LOC107407313, LOC107415430, LOC107405062, LOC107409505, LOC107431357, LOC107433014, LOC107428600, LOC107428592, LOC107419698, LOC107434590, LOC107419896, LOC107435910, LOC107429677, LOC107433332, LOC107416766, LOC107428193, LOC107426793,
LOC107427190, LOC107424784, LOC107423710, LOC107425365, LOC107418677, LOC107407506, LOC107427610, LOC107419260, LOC107414612, LOC107419415, LOC107406888, LOC107411258, LOC107408902, LOC107416124, LOC107405844, LOC107420608, LOC107423692, LOC107412597, LOC107419091, LOC107428316, LOC107435337, LOC107434033, LOC107408701, LOC107433954, LOC107429893,
LOC107425974, LOC107430243, LOC107428884, LOC107413573, LOC107416176, LOC107407370, LOC107415124, LOC107418115, LOC107412982, LOC107417927, LOC107406281, LOC107425915, LOC107419658, LOC107425517, LOC107433296, LOC107434647, LOC107412333, LOC107417663, LOC107430280, LOC107409663, LOC107426742, LOC107404072, LOC107420397, LOC107414901, LOC107423005,
LOC107414391, LOC107410435, LOC107416365, LOC107406746, LOC107430236, LOC107415663, LOC107422871, LOC107413077, LOC107429574, LOC107419414, LOC107411291, LOC107426276, LOC107427514, LOC107428956, LOC107428556, LOC107433658, LOC107417866, LOC107416020, LOC107410692, LOC107429715, LOC107425171, LOC107406991, LOC107432535, LOC107428913, LOC107418015,
LOC107415490, LOC107417426, LOC107432624, LOC107405905, LOC107430123, LOC107421317, LOC107418695, LOC107416687, LOC107405898, LOC107432396, LOC107416296, LOC107407458, LOC107418869, LOC107418958, LOC107434001, LOC107434243, LOC107403892, LOC107415542, LOC107407048, LOC107417867, LOC107434241, LOC107435872, LOC107422532, LOC107418053, LOC107405546,
LOC107431252, LOC107422803, LOC107423468, LOC107422508, LOC107407950, LOC107429818, LOC107423071, LOC107433855, LOC107434627, LOC107410638, LOC107433042, LOC107422980, LOC107414378, LOC107423810, LOC107415613, LOC107416868, LOC107424064, LOC107425531, LOC107413999, LOC107419115, LOC107412972, LOC107424547, LOC107435312, LOC107415976, TRNAI-AAU,
LOC107419790, LOC107407417, LOC107430259, LOC107433122, LOC107418796, LOC107427925, LOC107418620, LOC107422339, LOC107410869, LOC107420379, LOC107429836, LOC107414643, LOC107410937, LOC107420364, LOC107428963, LOC107409123, LOC107421547, LOC107405346, LOC107431056, LOC107425510, LOC107428201, LOC107420540, LOC107434646, LOC107415926, LOC107403709,
LOC107413992, LOC107412694, LOC107432012, LOC107405142, LOC107425046, LOC107429047, LOC107423307, LOC107433714, LOC107407243, LOC107414925, LOC107405130, LOC107435075, LOC107435734, LOC107420358, LOC107433542, LOC107407984, LOC107425364, LOC107426777, LOC107431283, LOC107423085, LOC107421507, LOC107407975, LOC107416410, LOC107413058, LOC107431071,
LOC107431032, LOC107415339, LOC107415927, LOC107428416, LOC107405492, LOC107407518, LOC107413087, LOC107431874, LOC107429713, LOC107412934, LOC107424859, LOC107419309, LOC107421239, LOC107418898, LOC107428293, LOC107423732, LOC107426885, LOC107424189, LOC107421936, LOC107415640, LOC107430746, LOC107403996, LOC107411441, LOC107410829, LOC107403591,
LOC107434303, LOC107413314, LOC107414556, LOC107411168, LOC107433105, TRNAR-UCG, LOC107413195, LOC107409955, LOC107419171, LOC107418169, LOC107404892, LOC107404261, LOC107404159, LOC107412402, LOC107423164, LOC107432145, LOC107407588, LOC107411167, LOC107433633, LOC107422247, LOC107415968, LOC107417348, LOC107431119, LOC107421668, LOC107403246,
LOC107435048, LOC107420790, LOC107420135, LOC107427624, LOC107406195, LOC107422740, LOC107425405, LOC107423887, LOC107427613, LOC107423820, LOC107435665, LOC107434195, LOC107414625, LOC107417915, LOC107425808, LOC107427747, LOC107414923, LOC107424458, LOC107428309, LOC107434317, LOC107420424, LOC107433583, LOC107404265, LOC107431897, LOC107424792,
LOC107432014, LOC107413805, LOC107407493, LOC107430855, LOC107431855, LOC107406022, LOC107429199, LOC107404304, LOC107410483, LOC107414712, LOC107403770, LOC107422326, LOC107434566, LOC107428091, LOC107426109, LOC107429239, LOC107417699, LOC107418250, LOC107422512, LOC107421640, LOC107411895, LOC107429851, LOC107424428, LOC107416445, LOC107404594,
LOC107412502, LOC107427378, LOC107427478, TRNAK-CUU, LOC107424300, LOC107422583, LOC107424718, LOC107418573, LOC107410865, LOC107433003, LOC107413027, LOC107433050, LOC107411329, LOC107419365, LOC107422036, LOC107411194, LOC107403925, LOC107414634, LOC107427072, LOC107410655, LOC107433137, LOC107433933, LOC107404626, LOC107422053, LOC107405608,
LOC107433245, LOC107430820, LOC107411370, LOC107413017, LOC107434818, LOC107416051, LOC107407523, LOC107423580, LOC107419823, LOC107404156, LOC107421097, LOC107434186, LOC107411828, LOC107421438, LOC107417534, LOC107407961, LOC107426579, LOC107427880, LOC107417387, LOC107408912, LOC107434319, LOC107416491, LOC107426910, LOC107403786, LOC107420287,
LOC107423706, LOC107427990, LOC107407801, LOC107412557, LOC107412183, LOC107407059, LOC107410819, LOC107409673, LOC107423459, LOC107425571, LOC107412296, LOC107411173, LOC107411252, LOC107420887, LOC107419813, LOC107418480, LOC107428968, LOC107413656, LOC107413727, LOC107430982, LOC107408149, LOC107419977, LOC107420937, LOC107408637, LOC107435894,
LOC107435714, LOC107429971, LOC107406452, LOC107413791, LOC107404520, LOC107404636, LOC107407579, LOC107433037, LOC107421051, TRNAH-GUG, LOC107427813, LOC107425802, LOC107418979, LOC107404607, LOC107432180, LOC107421046, LOC107429131, LOC107429782, LOC107412314, LOC107428814, LOC107434265, LOC107404090, LOC107428920, LOC107405494, LOC107425875,
LOC107413740, LOC107413258, LOC107403965, LOC107435328, LOC107410514, LOC107409699, LOC107407367, LOC107424122, LOC107416864, LOC107413885, LOC107422545, LOC107403551, LOC107406425, LOC107418188, LOC107409143, LOC107426676, LOC107431611, LOC107418532, LOC107403932, LOC107418873, LOC107433841, LOC107411997, LOC107413605, LOC107414144, LOC107426439,
LOC107435051, LOC107417979, LOC107424658, LOC107430770, LOC107424598, LOC107414677, LOC107423507, LOC107404630, LOC107427497, LOC107428981, LOC107413622, LOC107405109, LOC107430654, LOC107405147, LOC107419121, LOC107406621, LOC107409821, LOC107417964, LOC107407720, LOC107430918, LOC107422225, LOC107422145, LOC107417137, LOC107419777, LOC107433610,
LOC107435507, LOC107422704, LOC107416711, LOC107430458, LOC107420005, LOC107427219, LOC107432307, LOC107410324, LOC107408712, LOC107422923, LOC107434374, LOC107434372, LOC107416586, LOC107435856, LOC107421179, LOC107419499, LOC107415893, LOC107421449, LOC107429745, LOC107405380, LOC107421061, LOC107405732, LOC107423634, LOC107406870, LOC107431039,
LOC107423309, LOC107416813, LOC107432425, LOC107416089, LOC107428181, LOC107417274, LOC107432497, LOC107404610, LOC107432049, LOC107413697, LOC107416017, LOC107418248, LOC107425867, LOC107414216, LOC107407921, LOC107406495, LOC107409636, LOC107432461, LOC107424135, LOC107404366, LOC107435813, LOC107405612, LOC107419372, LOC107409416, LOC107432666,
LOC107431488, LOC107411213, LOC107406108, LOC107423462, LOC107416588, LOC107417662, LOC107428449, LOC107410518, LOC107406789, LOC107413018, LOC107412984, LOC107405731, LOC107435483, LOC107416736, LOC107430582, LOC107419364, LOC107424241, LOC107428923, LOC107404480, LOC107416592, LOC107426297, LOC107412372, LOC107411836, LOC107425414, LOC107435450,
LOC107404060, LOC107424339, LOC107430934, LOC107413748, LOC107405119, LOC107407333, LOC107430771, LOC107412002, LOC107420103, LOC107411610, LOC107407755, LOC107413997, LOC107406729, LOC107410807, LOC107419649, LOC107406381, LOC107419228, LOC107424843, LOC107403952, LOC107428128, LOC107420019, LOC107419778, LOC107407184, LOC107423396, LOC107419236,
LOC107409535, LOC107429497, LOC107407610, LOC107435028, LOC107423195, LOC107406427, LOC107425659

Product: trihelix transcription factor DF1
